A KEGG organism pathway
Organism: Pannonibacter phragmitetus (Prokaryotes > Bacteria > Alphaproteobacteria > Pannonibacter)
Projected from a reference pathway through KEGG orthologs, so not all of it need apply to this organism.

## Reaction sequence 1 (genes listed for only part of it)
1. Acetyl-CoA => Pyruvate. Reaction R01196 or R10866. No gene is listed for this step.
2. Pyruvate => Phosphoenolpyruvate. ATP + Pyruvate + Orthophosphate <=> AMP + Phosphoenolpyruvate + Diphosphate (R00206, EC 2.7.9.1). Catalysed by pyruvate, orthophosphate dikinase: APZ00_15680.
3. Phosphoenolpyruvate => Oxaloacetate. Reaction R00345. No gene is listed for this step.
Alternative to steps 2-3: Pyruvate => Oxaloacetate. ATP + Pyruvate + HCO3- <=> ADP + Orthophosphate + Oxaloacetate (R00344, EC 6.4.1.1). Catalysed by pyruvate carboxylase: APZ00_08710.
4. Oxaloacetate => (S)-Malate. (S)-Malate + NAD+ <=> Oxaloacetate + NADH + H+ (R00342, EC 1.1.1.37). Catalysed by malate dehydrogenase: APZ00_05485.
5. (S)-Malate <=> Fumarate. (S)-Malate <=> Fumarate + H2O (R01082, EC 4.2.1.2). Catalysed by fumarate hydratase, class I: APZ00_01845; fumarate hydratase, class II: fumC (APZ00_09785).
6. Fumarate <=> Succinate. Quinone + Succinate <=> Hydroquinone + Fumarate (R02164, EC 1.3.5.1). Catalysed by succinate dehydrogenase flavoprotein subunit: APZ00_06345; succinate dehydrogenase iron-sulfur subunit: APZ00_06355; succinate dehydrogenase cytochrome b subunit: APZ00_06335; succinate dehydrogenase membrane anchor subunit: APZ00_06340.
7. Succinate => Succinyl-CoA. ATP + Succinate + CoA <=> ADP + Orthophosphate + Succinyl-CoA (R00405, EC 6.2.1.5). Catalysed by succinyl-CoA synthetase alpha subunit: APZ00_05495; succinyl-CoA synthetase beta subunit: sucC (APZ00_05490).
8. Succinyl-CoA => 2-Oxoglutarate. Reaction R01197. No gene is listed for this step.
9. 2-Oxoglutarate => Isocitrate. Isocitrate + NADP+ <=> 2-Oxoglutarate + CO2 + NADPH + H+ (R00267, EC 1.1.1.42). Catalysed by isocitrate dehydrogenase: APZ00_15185, APZ00_15205.
10. Isocitrate => cis-Aconitate. Isocitrate <=> cis-Aconitate + H2O (R01900, EC 4.2.1.3). Catalysed by aconitate hydratase 2 / 2-methylisocitrate dehydratase: APZ00_07035; aconitate hydratase A / 2-methylisocitrate dehydratase: APZ00_07030.
11. cis-Aconitate => Citrate. Citrate <=> cis-Aconitate + H2O (R01325, EC 4.2.1.3). Catalysed by aconitate hydratase 2 / 2-methylisocitrate dehydratase: APZ00_07035; aconitate hydratase A / 2-methylisocitrate dehydratase: APZ00_07030.
12. Citrate => (3S)-Citryl-CoA. Reaction R01322. No gene is listed for this step.
13. (3S)-Citryl-CoA => Oxaloacetate + Acetyl-CoA. Reaction R00354. No gene is listed for this step.

## Further reactions
Acetyl-CoA => Malonyl-CoA. ATP + Acetyl-CoA + HCO3- <=> ADP + Orthophosphate + Malonyl-CoA (R00742, EC 6.4.1.2). Catalysed by acetyl-CoA carboxylase, biotin carboxylase subunit: APZ00_02410, APZ00_17335; acetyl-CoA carboxylase carboxyl transferase subunit alpha: APZ00_07705; acetyl-CoA carboxylase carboxyl transferase subunit beta: APZ00_06390; acetyl-CoA carboxylase biotin carboxyl carrier protein: APZ00_02405, APZ00_17340.
(S)-Methylmalonyl-CoA => (R)-Methylmalonyl-CoA. (R)-Methylmalonyl-CoA <=> (S)-Methylmalonyl-CoA (R02765, EC 5.1.99.1). Catalysed by methylmalonyl-CoA/ethylmalonyl-CoA epimerase: APZ00_17580.
(R)-Methylmalonyl-CoA <=> Succinyl-CoA (R00833, EC 5.4.99.2). Catalysed by methylmalonyl-CoA mutase: APZ00_23575, APZ00_23580.
L-Malyl-CoA <=> Acetyl-CoA + Glyoxylate (R00473, EC 4.1.3.24). Catalysed by malyl-CoA/(S)-citramalyl-CoA lyase: APZ00_18415.
Propanoyl-CoA => L-erythro-3-Methylmalyl-CoA. Propanoyl-CoA + Glyoxylate <=> L-erythro-3-Methylmalyl-CoA (R00934, EC 4.1.3.24). Catalysed by malyl-CoA/(S)-citramalyl-CoA lyase: APZ00_18415.
L-erythro-3-Methylmalyl-CoA => 2-Methylfumaryl-CoA. L-erythro-3-Methylmalyl-CoA <=> 2-Methylfumaryl-CoA + H2O (R05076, EC 4.2.1.148). Catalysed by 2-methylfumaryl-CoA hydratase: APZ00_07775.
(3S)-Citramalyl-CoA <=> Acetyl-CoA + Pyruvate (R00237, EC 4.1.3.25). Catalysed by malyl-CoA/(S)-citramalyl-CoA lyase: APZ00_18415.
Acetoacetyl-CoA => Acetyl-CoA. 2 Acetyl-CoA <=> CoA + Acetoacetyl-CoA (R00238, EC 2.3.1.9). Catalysed by acetyl-CoA C-acetyltransferase: APZ00_00365, APZ00_01820, APZ00_07165, APZ00_07390.
Formate + Tetrahydrofolate => 10-Formyltetrahydrofolate. Tetrahydrofolate + Formate + ATP <=> ADP + Orthophosphate + 10-Formyltetrahydrofolate (R00943, EC 6.3.4.3). Catalysed by formate--tetrahydrofolate ligase: APZ00_22730.
10-Formyltetrahydrofolate => 5,10-Methenyltetrahydrofolate. 5,10-Methenyltetrahydrofolate + H2O <=> 10-Formyltetrahydrofolate + H+ (R01655, EC 3.5.4.9). Catalysed by methylenetetrahydrofolate dehydrogenase (NADP+) / methenyltetrahydrofolate cyclohydrolase: APZ00_21060, APZ00_22740.
5,10-Methenyltetrahydrofolate => 5,10-Methylenetetrahydrofolate. 5,10-Methylenetetrahydrofolate + NADP+ <=> 5,10-Methenyltetrahydrofolate + NADPH (R01220, EC 1.5.1.5). Catalysed by methylenetetrahydrofolate dehydrogenase (NADP+) / methenyltetrahydrofolate cyclohydrolase: APZ00_21060, APZ00_22740.
5,10-Methylenetetrahydrofolate => 5-Methyltetrahydrofolate. 5-Methyltetrahydrofolate + NAD+ <=> 5,10-Methylenetetrahydrofolate + NADH + H+ (R07168, EC 1.5.1.54). Catalysed by methylenetetrahydrofolate reductase (NADH): APZ00_14210.
Acetyl phosphate <=> Acetate. ATP + Acetate <=> ADP + Acetyl phosphate (R00315, EC 2.7.2.1). Catalysed by acetate kinase: APZ00_03285.
Acetate => Acetyl-CoA. ATP + Acetate + CoA <=> AMP + Diphosphate + Acetyl-CoA (R00235, EC 6.2.1.1). Catalysed by acetyl-CoA synthetase: APZ00_06595, APZ00_07590, APZ00_08005.

The pathway described above: Carbon fixation pathways in prokaryotes - Pannonibacter phragmitetus
KEGG pathway pphr00720
Class: Metabolism > Energy metabolism
